# Pyrimidine metabolism - Candidatus Uabimicrobium amorphum
KEGG pathway uam00240
Organism: Candidatus Uabimicrobium amorphum (Prokaryotes > Bacteria > Planctomycetota > Uabimicrobium)
Genes are placed on KEGG's reference pathway by orthology. The organism may not use every step.
Class: Metabolism > Nucleotide metabolism

Pyrimidine ribonucleotide biosynthesis, UMP => UDP/UTP,CDP/CTP (module M00052, complete in this genome)
1) UMP <=> UDP. ATP + UMP <=> ADP + UDP (R00158, EC 2.7.4.22). Catalysed by uridylate kinase: UABAM_03905.
2) UDP <=> UTP. ATP + UDP <=> ADP + UTP (R00156, EC 2.7.4.6). Catalysed by nucleoside-diphosphate kinase: UABAM_04500.
3) UTP => CTP. ATP + UTP + Ammonia <=> ADP + Orthophosphate + CTP (R00571, EC 6.3.4.2). Catalysed by CTP synthase: UABAM_05827. Alternatively: ATP + UTP + L-Glutamine + H2O <=> ADP + Orthophosphate + CTP + L-Glutamate (R00573, EC 6.3.4.2). Catalysed by CTP synthase: UABAM_05827.
4) CTP <=> CDP. ATP + CDP <=> ADP + CTP (R00570, EC 2.7.4.6). Catalysed by nucleoside-diphosphate kinase: UABAM_04500.

Pyrimidine deoxyribonucleotide biosynthesis, UDP => dTTP (module M00938, partly present)
1) UDP => dUDP. dUDP + Thioredoxin disulfide + H2O <=> Thioredoxin + UDP (R02018, EC 1.17.4.1). Catalysed by ribonucleoside-diphosphate reductase alpha chain: UABAM_02702.
2) dUDP <=> dUTP. ATP + dUDP <=> ADP + dUTP (R02331, EC 2.7.4.6). Catalysed by nucleoside-diphosphate kinase: UABAM_04500.
3) dUTP => dUMP. dUTP + H2O <=> dUMP + Diphosphate (R02100, EC 3.6.1.23). Catalysed by dUTP diphosphatase: UABAM_02700.
4) dUMP => dTMP. 5,10-Methylenetetrahydrofolate + dUMP + NADPH + H+ <=> Tetrahydrofolate + dTMP + NADP+ (R06613, EC 2.1.1.148). Catalysed by thymidylate synthase (FAD): UABAM_02701.
5) dTMP => dTDP. ATP + dTMP <=> ADP + dTDP (R02094, EC 2.7.4.9). Catalysed by dTMP kinase: UABAM_01603, UABAM_01696.
6) dTDP <=> dTTP. ATP + dTDP <=> ADP + dTTP (R02093, EC 2.7.4.6). Catalysed by nucleoside-diphosphate kinase: UABAM_04500.

Deoxyribonucleotide biosynthesis, ADP/GDP/CDP/UDP => dATP/dGTP/dCTP/dUTP (module M00053, partly present)
1) ADP => dADP. dADP + Thioredoxin disulfide + H2O <=> Thioredoxin + ADP (R02017, EC 1.17.4.1). Catalysed by ribonucleoside-diphosphate reductase alpha chain: UABAM_02702.
2) dADP => dATP. ATP + dADP <=> ADP + dATP (R01137, EC 2.7.4.6). Catalysed by nucleoside-diphosphate kinase: UABAM_04500.
3) New starting compound: GDP => dGDP. dGDP + Thioredoxin disulfide + H2O <=> GDP + Thioredoxin (R02019, EC 1.17.4.1). Catalysed by ribonucleoside-diphosphate reductase alpha chain: UABAM_02702.
4) dGDP => dGTP. ATP + dGDP <=> ADP + dGTP (R01857, EC 2.7.4.6). Catalysed by nucleoside-diphosphate kinase: UABAM_04500.
5) New starting compound: CDP => dCDP. dCDP + Thioredoxin disulfide + H2O <=> Thioredoxin + CDP (R02024, EC 1.17.4.1). Catalysed by ribonucleoside-diphosphate reductase alpha chain: UABAM_02702.
6) dCDP <=> dCTP. ATP + dCDP <=> ADP + dCTP (R02326, EC 2.7.4.6). Catalysed by nucleoside-diphosphate kinase: UABAM_04500.
7) New starting compound: UDP => dUDP. Reaction R02018 (UABAM_02702), as in step 1 of module M00938.
8) dUDP <=> dUTP. Reaction R02331 (UABAM_04500), as in step 2 of module M00938.

Further reactions
  5,6-Dihydrouracil <=> 3-Ureidopropionate. 5,6-Dihydrouracil + H2O <=> 3-Ureidopropionate (R02269, EC 3.5.2.2). Catalysed by dihydropyrimidinase: UABAM_02462.
  (R)-5,6-Dihydrothymine <=> (R)-3-Ureidoisobutyrate. (R)-5,6-Dihydrothymine + H2O <=> (R)-3-Ureidoisobutyrate (R03055, EC 3.5.2.2). Catalysed by dihydropyrimidinase: UABAM_02462.
  L-Glutamine => Carbamoyl phosphate. 2 ATP + L-Glutamine + HCO3- + H2O <=> 2 ADP + Orthophosphate + L-Glutamate + Carbamoyl phosphate (R00575, EC 6.3.5.5). Catalysed by carbamoyl-phosphate synthase large subunit: UABAM_03563.
  Uracil => UMP. UMP + Diphosphate <=> Uracil + 5-Phospho-alpha-D-ribose 1-diphosphate (R00966, EC 2.4.2.9). Catalysed by uracil phosphoribosyltransferase: UABAM_06121; pyrimidine operon attenuation protein / uracil phosphoribosyltransferase: UABAM_01283.
  UMP => Uridine. UMP + H2O <=> Uridine + Orthophosphate (R00963, EC 3.1.3.5). Catalysed by 5'/3'-nucleotidase: UABAM_06244; 5'-nucleotidase / UDP-sugar diphosphatase: UABAM_00289, UABAM_02506.
  Uridine => UMP. ATP + Uridine <=> ADP + UMP (R00964, EC 2.7.1.48). Catalysed by uridine kinase: UABAM_04408.
  Uracil <=> Pseudouridine 5'-phosphate. Uracil + D-Ribose 5-phosphate <=> Pseudouridine 5'-phosphate + H2O (R01055, EC 4.2.1.70). Catalysed by pseudouridylate synthase: UABAM_06711.
  Uridine => UMP. UTP + Uridine <=> UDP + UMP (R00967). Catalysed by uridine kinase: UABAM_04408.
  Uridine => UMP. GTP + Uridine <=> GDP + UMP (R00968, EC 2.7.1.48). Catalysed by uridine kinase: UABAM_04408.
  Uridine => UMP. ITP + Uridine <=> IDP + UMP (R00970). Catalysed by uridine kinase: UABAM_04408.
  Uridine <=> Uracil. Uridine + Orthophosphate <=> Uracil + alpha-D-Ribose 1-phosphate (R01876, EC 2.4.2.3). Catalysed by uridine phosphorylase: UABAM_03817.
  Uridine => UMP. dGTP + Uridine <=> dGDP + UMP (R01880). Catalysed by uridine kinase: UABAM_04408.
  Uridine => UMP. dTTP + Uridine <=> dTDP + UMP (R02097). Catalysed by uridine kinase: UABAM_04408.
  Uridine => UMP. dCTP + Uridine <=> dCDP + UMP (R02327). Catalysed by uridine kinase: UABAM_04408.
  Uridine => UMP. dUTP + Uridine <=> dUDP + UMP (R02332). Catalysed by uridine kinase: UABAM_04408.
  dUMP => dUDP. ATP + dUMP <=> ADP + dUDP (R02098, EC 2.7.4.9). Catalysed by dTMP kinase: UABAM_01603, UABAM_01696.
  dUMP => Deoxyuridine. dUMP + H2O <=> Deoxyuridine + Orthophosphate (R02102, EC 3.1.3.5). Catalysed by 5'/3'-nucleotidase: UABAM_06244; 5'-nucleotidase / UDP-sugar diphosphatase: UABAM_00289, UABAM_02506.
  Deoxyuridine => dUMP. ATP + Deoxyuridine <=> ADP + dUMP (R02099, EC 2.7.1.21). Catalysed by thymidine kinase: UABAM_06249.
  Deoxyuridine <=> Uracil. Deoxyuridine + Orthophosphate <=> Uracil + 2-Deoxy-D-ribose 1-phosphate (R02484, EC 2.4.2.3). Catalysed by uridine phosphorylase: UABAM_03817.
  dTMP => Thymidine. dTMP + H2O <=> Thymidine + Orthophosphate (R01569, EC 3.1.3.5). Catalysed by 5'/3'-nucleotidase: UABAM_06244; 5'-nucleotidase / UDP-sugar diphosphatase: UABAM_00289, UABAM_02506.
  Thymidine => dTMP. ATP + Thymidine <=> ADP + dTMP (R01567, EC 2.7.1.21). Catalysed by thymidine kinase: UABAM_06249.
  dTTP => dTMP. dTTP + H2O <=> dTMP + Diphosphate (R11323, EC 3.6.1.-). Catalysed by nucleoside triphosphate pyrophosphatase: UABAM_02395.
  UTP => UMP. UTP + H2O <=> UMP + Diphosphate (R00662, EC 3.6.1.-). Catalysed by nucleoside triphosphate pyrophosphatase: UABAM_02395.
  UTP => dUTP. UTP + Formate <=> dUTP + CO2 + H2O (R11635, EC 1.1.98.6). Catalysed by ribonucleoside-triphosphate reductase (formate): UABAM_03262.
  CTP => CMP. CTP + H2O <=> CMP + Diphosphate (R00515, EC 3.6.1.-). Catalysed by nucleoside triphosphate pyrophosphatase: UABAM_02395.
  Cytidine => CMP. ATP + Cytidine <=> ADP + CMP (R00513, EC 2.7.1.48). Catalysed by uridine kinase: UABAM_04408.
  CMP => Cytidine. CMP + H2O <=> Cytidine + Orthophosphate (R00511, EC 3.1.3.5). Catalysed by 5'/3'-nucleotidase: UABAM_06244; 5'-nucleotidase / UDP-sugar diphosphatase: UABAM_00289, UABAM_02506.
  Cytidine => CMP. UTP + Cytidine <=> UDP + CMP (R00516). Catalysed by uridine kinase: UABAM_04408.
  CMP <=> CDP. ATP + CMP <=> ADP + CDP (R00512, EC 2.7.4.25). Catalysed by CMP/dCMP kinase: UABAM_04085.
  dCMP => Deoxycytidine. dCMP + H2O <=> Deoxycytidine + Orthophosphate (R01664, EC 3.1.3.5). Catalysed by 5'/3'-nucleotidase: UABAM_06244; 5'-nucleotidase / UDP-sugar diphosphatase: UABAM_00289, UABAM_02506.
  dCMP <=> dCDP. ATP + dCMP <=> ADP + dCDP (R01665, EC 2.7.4.25). Catalysed by CMP/dCMP kinase: UABAM_04085.
  2'-Deoxy-5-hydroxymethylcytidine-5'-diphosphate => 2'-Deoxy-5-hydroxymethylcytidine-5'-triphosphate. 2'-Deoxy-5-hydroxymethylcytidine-5'-diphosphate + ATP <=> 2'-Deoxy-5-hydroxymethylcytidine-5'-triphosphate + ADP (R00139, EC 2.7.4.6). Catalysed by nucleoside-diphosphate kinase: UABAM_04500.
  Deoxycytidine => Deoxyuridine. Deoxycytidine + H2O <=> Deoxyuridine + Ammonia (R02485, EC 3.5.4.5). Catalysed by cytidine deaminase: UABAM_00971, UABAM_01470.
  dCTP => dUTP. dCTP + H2O <=> dUTP + Ammonia (R02325, EC 3.5.4.13). Catalysed by dCTP deaminase: UABAM_06047.
  Cytidine => CMP. GTP + Cytidine <=> GDP + CMP (R00517, EC 2.7.1.48). Catalysed by uridine kinase: UABAM_04408.
  Cytidine => CMP. dATP + Cytidine <=> dADP + CMP (R01548). Catalysed by uridine kinase: UABAM_04408.
  Cytidine => Uridine. Cytidine + H2O <=> Uridine + Ammonia (R01878, EC 3.5.4.5). Catalysed by cytidine deaminase: UABAM_00971, UABAM_01470.
  Cytidine => CMP. dGTP + Cytidine <=> dGDP + CMP (R02091). Catalysed by uridine kinase: UABAM_04408.
  Cytidine => CMP. dCTP + Cytidine <=> dCDP + CMP (R02371). Catalysed by uridine kinase: UABAM_04408.
  Cytidine => CMP. dUTP + Cytidine <=> dUDP + CMP (R02372). Catalysed by uridine kinase: UABAM_04408.
  CTP => dCTP. CTP + Formate <=> dCTP + CO2 + H2O (R11636, EC 1.1.98.6). Catalysed by ribonucleoside-triphosphate reductase (formate): UABAM_03262.
  3'-UMP => Uridine. 3'-UMP + H2O <=> Uridine + Orthophosphate (R01877, EC 3.1.3.6). Catalysed by 5'/3'-nucleotidase: UABAM_06244.
  3'-CMP => Cytidine. 3'-CMP + H2O <=> Cytidine + Orthophosphate (R02370, EC 3.1.3.6). Catalysed by 5'/3'-nucleotidase: UABAM_06244.

Modules complete in this genome
  Pyrimidine ribonucleotide biosynthesis, UMP => UDP/UTP,CDP/CTP (M00052)
